AGORA2 Staphylococcus cohnii subsp cohnii 532: Histidine metabolism
Organism: Staphylococcus cohnii subsp cohnii 532
15 reactions and 17 genes.

reaction | equation | compartment | EC | gene rule | PMID
ATP phosphoribosyltransferase | ATP + 5-Phospho-alpha-D-ribose 1-diphosphate => Diphosphate + 1-(5-Phosphoribosyl)-ATP | cytosol | 2.4.2.17 | Staphylococcus_cohnii_subsp_cohnii_532__.RAST.CDS.1995 or (unknown gene and Staphylococcus_cohnii_subsp_cohnii_532__.RAST.CDS.1994) | -
phosphoribosyl-ATP pyrophosphatase | H2O + 1-(5-Phosphoribosyl)-ATP => H+ + Diphosphate + 1-(5-Phosphoribosyl)-AMP | cytosol | 3.6.1.31 | Staphylococcus_cohnii_subsp_cohnii_532__.RAST.CDS.2002 and Staphylococcus_cohnii_subsp_cohnii_532__.RAST.CDS.2002 | -
phosphoribosyl-AMP cyclohydrolase | H2O + 1-(5-Phosphoribosyl)-AMP => 1-(5-Phosphoribosyl)-5-[(5-phosphoribosylamino)methylideneamino]imidazole-4-carboxamide | cytosol | 3.5.4.19 | Staphylococcus_cohnii_subsp_cohnii_532__.RAST.CDS.2002 and Staphylococcus_cohnii_subsp_cohnii_532__.RAST.CDS.2002 | -
1-(5-phosphoribosyl)-5-[(5-phosphoribosylamino)methylideneamino)imidazole-4-carboxamide isomerase | 1-(5-Phosphoribosyl)-5-[(5-phosphoribosylamino)methylideneamino]imidazole-4-carboxamide <=> 5-[(5-phospho-1-deoxyribulos-1-ylamino)methylideneamino]-1-(5-phosphoribosyl)imidazole-4-carboxamide | cytosol | 5.3.1.16 | Staphylococcus_cohnii_subsp_cohnii_532__.RAST.CDS.2000 | -
Imidazole-glycerol-3-phosphate synthase | L-glutamine + 5-[(5-phospho-1-deoxyribulos-1-ylamino)methylideneamino]-1-(5-phosphoribosyl)imidazole-4-carboxamide => 5-Amino-1-(5-Phospho-D-ribosyl)imidazole-4-carboxamide + D-erythro-1-(Imidazol-4-yl)glycerol 3-phosphate + L-glutamate + H+ | cytosol | 2.4.2.- | Staphylococcus_cohnii_subsp_cohnii_532__.RAST.CDS.2001 and Staphylococcus_cohnii_subsp_cohnii_532__.RAST.CDS.1999 | -
imidazoleglycerol-phosphate dehydratase | D-erythro-1-(Imidazol-4-yl)glycerol 3-phosphate => H2O + 3-(Imidazol-4-yl)-2-oxopropyl phosphate | cytosol | 4.2.1.19 | Staphylococcus_cohnii_subsp_cohnii_532__.RAST.CDS.1998 | -
Histidinol-phosphate aminotransferase (EC 2.6.1.9) | 2-Oxoglutarate + L-Histidinol phosphate <=> L-glutamate + 3-(Imidazol-4-yl)-2-oxopropyl phosphate | cytosol | 2.6.1.9 | Staphylococcus_cohnii_subsp_cohnii_532__.RAST.CDS.428 and Staphylococcus_cohnii_subsp_cohnii_532__.RAST.CDS.1997 | -
L-histidinol:NAD+ oxidoreductase | L-Histidinol + NAD+ <=> H+ + L-Histidinal + NADH | cytosol | - | Staphylococcus_cohnii_subsp_cohnii_532__.RAST.CDS.1996 | -
L-histidinal:NAD+ oxidoreductase | H2O + L-Histidinal + NAD+ => 2 H+ + L-histidine + NADH | cytosol | - | Staphylococcus_cohnii_subsp_cohnii_532__.RAST.CDS.1996 | -
Histidase | L-histidine => Ammonium + Urocanate | cytosol | 4.3.1.3 | Staphylococcus_cohnii_subsp_cohnii_532__.RAST.CDS.839 | -
Urocanase | H2O + Urocanate => 4-Imidazolone-5-propanoate | cytosol | 4.2.1.49 | Staphylococcus_cohnii_subsp_cohnii_532__.RAST.CDS.1358 | -
Imidazolonepropionase | 4-Imidazolone-5-propanoate + H2O => N-Formimidoyl-L-glutamate + H+ | cytosol | 3.5.2.7 | Staphylococcus_cohnii_subsp_cohnii_532__.RAST.CDS.1357 | -
formimidoylglutamase | N-Formimidoyl-L-glutamate + H2O + H+ => Formamide + L-glutamate | cytosol | 3.5.3.8 | Staphylococcus_cohnii_subsp_cohnii_532__.RAST.CDS.1361 | -
Imidazole Acetaldeyde Dehydrogenase | H2O + imidazole-4-acetaldehyde + NAD+ => 2 H+ + imidazol-4-ylacetate + NADH | cytosol | 1.2.1.3 | Staphylococcus_cohnii_subsp_cohnii_532__.RAST.CDS.2603 or Staphylococcus_cohnii_subsp_cohnii_532__.RAST.CDS.103 | -
iad[c] amidohydrolase | H2O + Indole-3-acetamide => indole-3-acetate + Ammonium | cytosol | 3.5.1.4 | Staphylococcus_cohnii_subsp_cohnii_532__.RAST.CDS.2571 | -